Ascorbate and aldarate metabolism - Levilactobacillus suantsaii
KEGG pathway lsua00053
Organism: Levilactobacillus suantsaii (Prokaryotes > Bacteria > Bacilli > Levilactobacillus)
Genes are placed on KEGG's reference pathway by orthology. The organism may not use every step.
Only part of this genome's gene assignments is listed here.
Class: Metabolism > Carbohydrate metabolism

Reactions
  beta-D-Glucuronoside => D-Glucuronate. H2O + beta-D-Glucuronoside <=> D-Glucuronate + Alcohol (R01478, EC 3.2.1.31). Catalysed by beta-glucuronidase: uidA (H3M12_00950), uidA (H3M12_06150).
  L-Ribulose 5-phosphate <=> D-Xylulose 5-phosphate (R05850, EC 5.1.3.4). Catalysed by L-ribulose-5-phosphate 4-epimerase: H3M12_01630, H3M12_11575.
